Mismatch repair - Anaerolineaceae bacterium oral taxon 439
KEGG pathway abao03430
Organism: Anaerolineaceae bacterium oral taxon 439 (Prokaryotes > Bacteria > Chloroflexota > unclassified Anaerolineaceae)
Projected from a reference pathway through KEGG orthologs, so not all of it need apply to this organism.
Class: Genetic Information Processing > Replication and repair

DNA mismatch repair (MMR) is a highly conserved biological pathway that plays a key role in maintaining genomic stability. MMR corrects DNA mismatches generated during DNA replication, thereby preventing mutations from becoming permanent in dividing cells. MMR also suppresses homologous recombination and was recently shown to play a role in DNA damage signaling. Defects in MMR are associated with genome-wide instability, predisposition to certain types of cancer including HNPCC, resistance to certain chemotherapeutic agents, and abnormalities in meiosis and sterility in mammalian systems. The Escherichia coli MMR pathway has been extensively studied and is well characterized. In E. coli, the mismatch-activated MutS-MutL-ATP complex licenses MutH to incise the nearest unmethylated GATC sequence. UvrD and an exonuclease generate a gap. This gap is filled by pol III and DNA ligase. The GATC sites are then methylated by Dam. Several human MMR proteins have been identified based on their homology to E. coli MMR proteins. These include human homologs of MutS and MutL. Although E. coli MutS and MutL proteins are homodimers, human MutS and MutL homologs are heterodimers. The role of hemimethylated dGATC sites as a signal for strand discrimination is not conserved from E. coli to human. Human MMR is presumed to be nick-directed in vivo, and is thought to discriminate daughter and template strands using a strand-specific nick.

Genes:
- BEQ56_05900: DNA mismatch repair protein MutS [K03555]
- BEQ56_02295: hypothetical protein [K07456]
- BEQ56_12370: hypothetical protein [K03572]
- BEQ56_04360: hypothetical protein [K03657; EC 5.6.2.4]
- BEQ56_09715: hypothetical protein [K03657; EC 5.6.2.4]
- BEQ56_12590: exodeoxyribonuclease VII large subunit [K03601; EC 3.1.11.6]
- BEQ56_12595: exodeoxyribonuclease VII small subunit [K03602; EC 3.1.11.6]
- BEQ56_11645: single-stranded-DNA-specific exonuclease RecJ [K07462; EC 3.1.-.-]
- BEQ56_01135: hypothetical protein [K03111]
- BEQ56_10760: DNA polymerase III subunit alpha [K02337; EC 2.7.7.7]
- BEQ56_12115: DNA polymerase III subunit beta [K02338; EC 2.7.7.7]
- BEQ56_09050: DNA polymerase III, subunit gamma and tau [K02343; EC 2.7.7.7]
- BEQ56_01075: DNA polymerase III subunit delta [K02340; EC 2.7.7.7]
- BEQ56_02130: hypothetical protein [K02341; EC 2.7.7.7]
- BEQ56_07140: DNA ligase (NAD(+)) LigA [K01972; EC 6.5.1.2]
